L-lysine biosynthesis via DAP pathway in Williamsia sterculiae

Class: Amino-acid biosynthesis. Proteins placed by automatic annotation (unreviewed entries).

Sub-pathway: (S)-tetrahydrodipicolinate from L-aspartate
Step 1 of 4: aspartate kinase (EC 2.7.2.4). Genes: SAMN05445060_1839 (A0A1N7F5W3)
  L-aspartate + ATP = 4-phospho-L-aspartate + ADP [RHEA:23776]
Step 2 of 4: aspartate-semialdehyde dehydrogenase (EC 1.2.1.11). Genes: asd (SAMN05445060_1838, A0A1N7F5Q5)
  L-aspartate 4-semialdehyde + phosphate + NADP(+) = 4-phospho-L-aspartate + NADPH + H(+) [RHEA:24284]
Step 3 of 4: 4-hydroxy-tetrahydrodipicolinate synthase (EC 4.3.3.7). Genes: dapA (SAMN05445060_1183, A0A1N7EDU3)
  L-aspartate 4-semialdehyde + pyruvate = (2S,4S)-4-hydroxy-2,3,4,5-tetrahydrodipicolinate + H2O + H(+) [RHEA:34171]
Step 4 of 4: 4-hydroxy-tetrahydrodipicolinate reductase (EC 1.17.1.8). Genes: dapB (SAMN05445060_1175, A0A1N7EDJ7)
  (S)-2,3,4,5-tetrahydrodipicolinate + NADP(+) + H2O = (2S,4S)-4-hydroxy-2,3,4,5-tetrahydrodipicolinate + NADPH + H(+) [RHEA:35331]
  (S)-2,3,4,5-tetrahydrodipicolinate + NAD(+) + H2O = (2S,4S)-4-hydroxy-2,3,4,5-tetrahydrodipicolinate + NADH + H(+) [RHEA:35323]

Sub-pathway: LL-2,6-diaminopimelate from (S)-tetrahydrodipicolinate (succinylase route)
Step 1 of 3: 2,3,4,5-tetrahydropyridine-2,6-dicarboxylate N-succinyltransferase (EC 2.3.1.117). Genes: dapD (SAMN05445060_2220, A0A1N7FRI7)
  (S)-2,3,4,5-tetrahydrodipicolinate + succinyl-CoA + H2O = (S)-2-succinylamino-6-oxoheptanedioate + CoA [RHEA:17325]

Sub-pathway: DL-2,6-diaminopimelate from LL-2,6-diaminopimelate
Step 1 of 1: diaminopimelate epimerase (EC 5.1.1.7). Genes: dapF (SAMN05445060_1207, A0A1N7EE64)
  (2S,6S)-2,6-diaminopimelate = meso-2,6-diaminopimelate [RHEA:15393]

Sub-pathway: L-lysine from DL-2,6-diaminopimelate
Step 1 of 1: diaminopimelate decarboxylase (EC 4.1.1.20). Genes: lysA (SAMN05445060_1109, A0A1N7E2F5)
  meso-2,6-diaminopimelate + H(+) = L-lysine + CO2 [RHEA:15101]
